Path2Models BMID000000141575: Nicotinate and nicotinamide metabolism
Organism: Drosophila mojavensis
11 reactions and 13 genes.
The model assigns no subsystems; reactions are grouped by the KEGG pathway of their KEGG reaction, so a group may be only a fragment of its pathway. Arrows are two-way because the pipeline did not curate directions.

1. Nicotinate D-ribonucleoside:orthophosphate ribosyltransferase (MNXR3856_i), EC 2.4.2.1
   H(+) + nicotinate + alpha-D-ribose 1-phosphate(2-) ⇌ beta-D-ribosylnicotinate + phosphate  (intracellular)
   Genes: LOC6581436 [Dmoj_GI12534] or LOC6578264 [Dmoj_GI19771]

2. Nicotinate D-ribonucleotide phosphohydrolase (MNXR3870_i), EC 3.1.3.5
   nicotinate beta-D-ribonucleotide + H2O ⇌ beta-D-ribosylnicotinate + phosphate  (intracellular)
   Genes: Nt5b [Dmoj_GI15598] or LOC6585371 [Dmoj_GI16302] or Dmoj_GI18582 or Dmoj_GI18583 or LOC6580576 [Dmoj_GI18584] or cN-IIIB [Dmoj_GI21312]

3. Nicotinate D-ribonucleotide:diphosphate phosphoribosyltransferase (MNXR55749_i), EC 2.4.2.11
   H(+) + nicotinate + 5-phosphoribosyl diphosphate ⇌ diphosphate(3-) + nicotinate beta-D-ribonucleotide  (intracellular)
   Genes: Naprt [Dmoj_GI15168]

4. ATP:nicotinamide-nucleotide adenylyltransferase (MNXR3836_i), EC 2.7.7.1, 2.7.7.18
   H(+) + nicotinate beta-D-ribonucleotide + ATP ⇌ diphosphate(3-) + deamido-NAD(2-)  (intracellular)
   Genes: Nmnat [Dmoj_GI22219]

5. Deamido-NAD+:L-glutamine amido-ligase (AMP-forming) (MNXR33034_i), EC 6.3.1.5, 6.3.5.1
   H2O + ATP + deamido-NAD(2-) + L-glutamine zwitterion ⇌ H(+) + diphosphate(3-) + AMP + NAD(+) + L-glutamate  (intracellular)
   Genes: Nadsyn [Dmoj_GI14143]

6. ATP:nicotinamide-nucleotide adenylyltransferase (MNXR3827_i), EC 2.7.7.1, 2.7.7.18
   H(+) + ATP + beta-nicotinamide D-ribonucleotide ⇌ diphosphate(3-) + NAD(+)  (intracellular)
   Genes: Nmnat [Dmoj_GI22219]

7. ATP:NAD+ 2'-phosphotransferase (MNXR3759_i), EC 2.7.1.23
   H(+) + NADP(+) + ADP ⇌ ATP + NAD(+)  (intracellular)
   Genes: Nadk1b [Dmoj_GI21327] or LOC6581168 [Dmoj_GI21329]

8. deamido-NAD+:ammonia ligase (AMP-forming) (MNXR3769_i), EC 6.3.1.5, 6.3.5.1
   H(+) + diphosphate(3-) + AMP + NAD(+) ⇌ NH4(+) + ATP + deamido-NAD(2-)  (intracellular)
   Genes: Nadsyn [Dmoj_GI14143]

9. NADPH:NAD+ oxidoreductase (MNXR3771_i), EC 1.6.1.1, 1.6.1.2
   NADPH + NAD(+) ⇌ NADH(2-) + NADP(+)  (intracellular)
   Genes: Nadk1b [Dmoj_GI21327] or LOC6581168 [Dmoj_GI21329]

10. Nicotinamide ribonucleotide phosphohydrolase (MNXR15016_i), EC 3.1.3.5
   H2O + beta-nicotinamide D-ribonucleotide ⇌ beta-nicotinamide D-riboside + phosphate  (intracellular)
   Genes: Nt5b [Dmoj_GI15598] or LOC6585371 [Dmoj_GI16302] or Dmoj_GI18582 or Dmoj_GI18583 or LOC6580576 [Dmoj_GI18584] or cN-IIIB [Dmoj_GI21312]

11. N-Ribosylnicotinamide:orthophosphate ribosyltransferase (MNXR4360_i), EC 2.4.2.1
   H(+) + nicotinamide + alpha-D-ribose 1-phosphate(2-) ⇌ beta-nicotinamide D-riboside + phosphate  (intracellular)
   Genes: LOC6581436 [Dmoj_GI12534] or LOC6578264 [Dmoj_GI19771]

Genes: Nt5b, LOC6585371, Dmoj_GI18582, Dmoj_GI18583, LOC6580576, cN-IIIB, LOC6581436, LOC6578264, Nmnat, Nadsyn, Naprt, Nadk1b, LOC6581168